EMBL GEMs Staphylococcus simiae CCM 7213: Alanine and Aspartate Metabolism
Organism: Staphylococcus simiae CCM 7213
4 reactions and 5 genes.
The model file names no subsystems; reactions are grouped by the subsystem or pathway that their identifiers have in BiGG, VMH, KEGG or MetaCyc, so a group may be only a fragment of its pathway.

reaction | equation | compartment | EC | gene rule | PMID
Alanine racemase | L-Alanine <=> D-Alanine | cytosol | 5.1.1.1 | WP_002462920.1 or WP_002465154.1 | -
L-asparaginase | L-Asparagine + H2O => L-Aspartate + Ammonium | cytosol | 3.5.1.38 | WP_002463039.1 | -
Asparagine synthase (glutamine-hydrolysing) | L-Aspartate + ATP + L-Glutamine + H2O => AMP + L-Asparagine + L-Glutamate + H+ + Diphosphate | cytosol | 6.3.5.4 | WP_002462690.1 | -
Aspartate transaminase | 2-Oxoglutarate + L-Aspartate <=> L-Glutamate + Oxaloacetate | cytosol | 2.6.1.1 | WP_002465012.1 | -

Genes: WP_002462920.1, WP_002465154.1, WP_002463039.1, WP_002462690.1, WP_002465012.1